One subsystem of EMBL GEMs Hylemonella gracilis ATCC 19624, a genome-scale metabolic model of Hylemonella gracilis ATCC 19624: 4 reactions and 3 genes.
The model file names no subsystems; reactions are grouped by the subsystem or pathway that their identifiers have in BiGG, VMH, KEGG or MetaCyc, so a group may be only a fragment of its pathway.

- 2 Fe3+ [extracellular space] + Ubiquinol [cytosol] → 2 Fe2+ [extracellular space] + 2 H+ [extracellular space] + Ubiquinone [cytosol]. Quinon:iron(III) oxidoreductase, no gene assigned.
- 3 H+ [cytosol] + NADH [cytosol] + Ubiquinone [cytosol] → NAD+ [cytosol] + 2 H+ [extracellular space] + Ubiquinol [cytosol]. NADH dehydrogenase, encoded by WP_006297704.1.
- NADH + 2 Rubredoxin oxidized → H+ + NAD+ + 2 Rubredoxin reduced in the cytosol. Rubredoxin oxidoreductase, encoded by WP_006296868.1 and WP_006298126.1.
- 4 H+ + O2 + 4 Rubredoxin reduced → 2 H2O + 4 Rubredoxin oxidized in the cytosol. Rubredoxin oxygen reductase, no gene assigned.

Genes: WP_006297704.1, WP_006296868.1, WP_006298126.1

Subsystem: Energy Metabolism